Glycerol degradation via glycerol kinase pathway in Bubo bubo

Class: Polyol metabolism. Proteins placed by automatic annotation (unreviewed entries).

Sub-pathway: sn-glycerol 3-phosphate from glycerol
Step 1 of 1: glycerol kinase (EC 2.7.1.30). Genes: ENSBOBG00000009877.1 (A0A8C0F8K1)
  glycerol + ATP = sn-glycerol 3-phosphate + ADP + H(+) [RHEA:21644]

Not placed at a step:
Other members. Genes: ENSBOBG00000007741.1 (A0A8C0F2F1), ENSBOBG00000009877.1 (A0A8C0F943)
